A KEGG organism pathway
Organism: Streptomyces rochei (Prokaryotes > Bacteria > Actinomycetota > Streptomyces)
Genes are placed on KEGG's reference pathway by orthology. The organism may not use every step.

[Genes]
* SRO_0855: molecular chaperone HtpG [K04079]
* SRO_2253: HSP90 family protein [K04079]
* SRO_1934: ATPase AAA [K13525]
* SRO_2815: AAA family ATPase [K13525]
* SRO_4600: HSP20 family protein [K13993]

This pathway is Protein processing in endoplasmic reticulum - Streptomyces rochei.
KEGG pathway srj04141
Class: Genetic Information Processing > Folding, sorting and degradation

The endoplasmic reticulum (ER) is a subcellular organelle where proteins are folded with the help of lumenal chaperones. Newly synthesized peptides enter the ER via the sec61 pore and are glycosylated. Correctly folded proteins are packaged into transport vesicles that shuttle them to the Golgi complex. Misfolded proteins are retained within the ER lumen in complex with molecular chaperones. Proteins that are terminally misfolded bind to BiP and are directed toward degradation through the proteasome in a process called ER-associated degradation (ERAD). Accumulation of misfolded proteins in the ER causes ER stress and activates a signaling pathway called the unfolded protein response (UPR). In certain severe situations, however, the protective mechanisms activated by the UPR are not sufficient to restore normal ER function and cells die by apoptosis.
